Organism: Natronococcus occultus SP4, genome GCF_000328685.1 (Euryarchaeota); 9 of 12 orthologous groups of one pathway present.

- MetL1, Aspartate kinase (COG0527; EC 2.7.2.4): NATOC_RS00030 (WP_015319348.1, 392 aa)
- Asd, Aspartate-semialdehyde dehydrogenase (COG0136; EC 1.2.1.11): NATOC_RS18275 (WP_015322969.1, 344 aa)
- DapA, 4-hydroxy-tetrahydrodipicolinate synthase (COG0329; EC 4.3.3.7): NATOC_RS03475 (WP_015320034.1, 307 aa), NATOC_RS07470 (WP_015320819.1, 296 aa), NATOC_RS10355 (WP_015321390.1, 287 aa)
- DapB, 4-hydroxy-tetrahydrodipicolinate reductase (COG0289; EC 1.17.1.8): NATOC_RS03480 (WP_015320035.1, 255 aa)
- DapD, Tetrahydrodipicolinate N-succinyltransferase (COG2171; EC 2.3.1.117): NATOC_RS03485 (WP_015320036.1, 278 aa)
- AbgB, N-acetyldiaminopimelate deacetylase (COG1473; EC 3.5.1.47): NATOC_RS03395 (WP_015320017.1, 426 aa), NATOC_RS08790 (WP_015321080.1, 440 aa), NATOC_RS12575 (WP_015321823.1, 426 aa), NATOC_RS14905 (WP_049888939.1, 427 aa), NATOC_RS20745 (WP_015323458.1, 421 aa), NATOC_RS20755 (WP_015323460.1, 426 aa)
- LysA, Diaminopimelate decarboxylase (COG0019; EC 4.1.1.20): NATOC_RS03685 (WP_015320074.1, 411 aa)
- LysX, LysW-2-aminoadipate ligase (COG0189; EC 6.3.2.43): NATOC_RS00710 (WP_015319485.1, 294 aa), NATOC_RS00890 (WP_015319522.1, 294 aa), NATOC_RS05580 (WP_015320451.1, 447 aa)
- Lys2b, 2-aminoadipate reductase (COG3320; EC 1.2.1.31): NATOC_RS19030 (WP_015323111.1, 365 aa)
Not found in this genome: DapF (COG0253), ARO8 (COG1167), Saccharopine reductase (COG1748)

Pathway or system: Lysine biosynthesis.
